Pathway: RNA polymerase - Plasmodium vivax
KEGG pathway pvx03020
Organism: Plasmodium vivax (Eukaryotes > Protists > Alveolates > Apicomplexans)
The steps and any description are KEGG's general ones. This genome's genes are matched to them by orthology.
Class: Genetic Information Processing > Transcription

Genes
- PVX_116845: DNA-directed RNA polymerase, alpha subunit, putative [K03040; EC 2.7.7.6]
- PVX_122210: hypothetical protein, conserved [K03040; EC 2.7.7.6]
- PVX_002755: DNA-directed RNA polymerase II 135 kDa polypeptide, putative [K03010; EC 2.7.7.6]
- PVX_095320: DNA-directed RNA polymerase II largest subunit, putative [K03006; EC 2.7.7.6]
- PVX_099560: DNA-directed RNA polymerase II, putative [K03011]
- PVX_122080: DNA-directed RNA polymerase II 13.3 kDa polypeptide, putative [K03008]
- PVX_003705: DNA-directed RNA polymerase II 16 kDa subunit, putative [K03012]
- PVX_111350: DNA-directed RNA polymerase II, putative [K03015]
- PVX_136260: DNA-directed RNA polymerase 2 subunit, truncated [K03017]
- PVX_082395: DNA-directed RNA polymerase III largest subunit, putative [K03018; EC 2.7.7.6]
- PVX_085690: RNA polymerase small subunit, putative [K03020]
- PVX_092770: DNA-directed RNA polymerase I, putative [K03027]
- PVX_085410: DNA-directed RNA polymerases III 39 kDa polypeptide, putative [K03025]
- PVX_090915: RNA polymerase Rpb7, N-terminal domain containing protein [K03022]
- PVX_003760: transcription factor, putative [K03019]
- PVX_114930: hypothetical protein, conserved [K03004]
- PVX_115200: DNA-directed RNA polymerase II 23 kDa polypeptide, putative [K03013]
- PVX_119290: DNA-directed RNA polymerases I, II, and III 14.4 kDa polypeptide, putative [K03014]
- PVX_123375: RNA polymerase subunit 8c, putative [K03016]
- PVX_087935: DNA-directed RNA polymerase II 8.2 kDa polypeptide, putative [K03007]
